Organism: Salarias fasciatus. Proteins placed by automatic annotation (unreviewed entries).

Member: tetrahydrofolate synthase (EC 6.3.2.17). Genes: fpgs (A0A672FS30), LOC115398252 (A0A672HL00)
  (6S)-5,6,7,8-tetrahydrofolyl-(gamma-L-Glu)(n) + L-glutamate + ATP = (6S)-5,6,7,8-tetrahydrofolyl-(gamma-L-Glu)(n+1) + ADP + phosphate + H(+) [RHEA:10580]

Pathway: tetrahydrofolylpolyglutamate biosynthesis (cofactor biosynthesis) in Salarias fasciatus.
